Complement C5a (Complement C3, C3, UniProt Q2KIZ4)

Organism: Bos taurus

Function:
C3 plays a central role in the activation of the complement system. Its processing by C3 convertase is the central reaction in both classical and alternative complement pathways. After activation C3b can bind covalently, via its reactive thioester, to cell surface carbohydrates or immune aggregates (By similarity).

Reactions it takes part in:
Complement C5 => Complement C5a + Complement C5b

Regulation:
[Properdin:Complement factor B-b:Complement C3b:Complement C5] activates (+) Complement C5a